A KEGG organism pathway
Organism: Gilvimarinus sp. DA14 (Prokaryotes > Bacteria > other Gammaproteobacteria > Gilvimarinus)
Projected from a reference pathway through KEGG orthologs, so not all of it need apply to this organism.
Only part of this genome's gene assignments is listed here.

Reaction sequence 1 (genes listed for only part of it):
Step 1: UDP-N-acetyl-alpha-D-glucosamine => UDP-3-O-(3-hydroxytetradecanoyl)-N-acetylglucosamine. (3R)-3-Hydroxytetradecanoyl-[acyl-carrier protein] + UDP-N-acetyl-alpha-D-glucosamine <=> Acyl-carrier protein + UDP-3-O-(3-hydroxytetradecanoyl)-N-acetylglucosamine (R04567, EC 2.3.1.129). Catalysed by UDP-N-acetylglucosamine acyltransferase: lpxA (NHM04_01560).
Step 2: UDP-3-O-(3-hydroxytetradecanoyl)-N-acetylglucosamine => UDP-3-O-(3-hydroxytetradecanoyl)-D-glucosamine. UDP-3-O-(3-hydroxytetradecanoyl)-N-acetylglucosamine + H2O <=> UDP-3-O-(3-hydroxytetradecanoyl)-D-glucosamine + Acetate (R04587, EC 3.5.1.108). Catalysed by UDP-3-O-[3-hydroxymyristoyl] N-acetylglucosamine deacetylase: lpxC (NHM04_11755), lpxC (NHM04_14405).
Step 3: UDP-3-O-(3-hydroxytetradecanoyl)-D-glucosamine => UDP-2,3-bis(3-hydroxytetradecanoyl)glucosamine. UDP-3-O-(3-hydroxytetradecanoyl)-D-glucosamine + (3R)-3-Hydroxytetradecanoyl-[acyl-carrier protein] <=> UDP-2,3-bis(3-hydroxytetradecanoyl)glucosamine + Acyl-carrier protein (R04550, EC 2.3.1.191). Catalysed by UDP-3-O-[3-hydroxymyristoyl] glucosamine N-acyltransferase: lpxD (NHM04_01550).
Step 4: UDP-2,3-bis(3-hydroxytetradecanoyl)glucosamine => Lipid X. Reaction R04549.
Step 5: UDP-2,3-bis(3-hydroxytetradecanoyl)glucosamine + Lipid X => Lipid A disaccharide. UDP-2,3-bis(3-hydroxytetradecanoyl)glucosamine + Lipid X <=> UDP + Lipid A disaccharide (R04606, EC 2.4.1.182). Catalysed by lipid-A-disaccharide synthase: lpxB (NHM04_01565).
Step 6: Lipid A disaccharide => 2,3,2'3'-Tetrakis(3-hydroxytetradecanoyl)-D-glucosaminyl-1,6-beta-D-glucosamine 1,4'-bisphosphate. ATP + Lipid A disaccharide <=> ADP + 2,3,2'3'-Tetrakis(3-hydroxytetradecanoyl)-D-glucosaminyl-1,6-beta-D-glucosamine 1,4'-bisphosphate (R04657, EC 2.7.1.130). Catalysed by tetraacyldisaccharide 4'-kinase: lpxK (NHM04_03715).
Step 7: 2,3,2'3'-Tetrakis(3-hydroxytetradecanoyl)-D-glucosaminyl-1,6-beta-D-glucosamine 1,4'-bisphosphate => 3-Deoxy-D-manno-octulosonyl-lipid IV(A). 2,3,2'3'-Tetrakis(3-hydroxytetradecanoyl)-D-glucosaminyl-1,6-beta-D-glucosamine 1,4'-bisphosphate + CMP-3-deoxy-D-manno-octulosonate <=> 3-Deoxy-D-manno-octulosonyl-lipid IV(A) + CMP (R04658, EC 2.4.99.12). Catalysed by 3-deoxy-D-manno-octulosonic-acid transferase: waaA (NHM04_13860).
Step 8: 3-Deoxy-D-manno-octulosonyl-lipid IV(A) => KDO2-lipid IVA. 3-Deoxy-D-manno-octulosonyl-lipid IV(A) + CMP-3-deoxy-D-manno-octulosonate <=> KDO2-lipid IVA + CMP (R05074, EC 2.4.99.13). Catalysed by 3-deoxy-D-manno-octulosonic-acid transferase: waaA.
Step 9: KDO2-lipid IVA => Lauroyl-KDO2-lipid IV(A). Reaction R05146.
Step 10: Lauroyl-KDO2-lipid IV(A) => KDO2-lipid A. Reaction R05075.

Further reactions:
- KDO2-lipid A => (S)-2-Hydroxymyristate-modified lipid A. KDO2-lipid A + 2-Oxoglutarate + Oxygen <=> (S)-2-Hydroxymyristate-modified lipid A + Succinate + CO2 (R12210, EC 1.14.11.-). Catalysed by beta-hydroxylase: NHM04_09890.
- 3-Deoxy-D-manno-octulosonyl-lipid IV(A) + CMP-3-deoxy-D-manno-octulosonate <=> Di[3-deoxy-D-manno-octulosonyl]-lipid IV(A) + CMP (R06285, EC 2.4.99.13). Catalysed by 3-deoxy-D-manno-octulosonic-acid transferase: waaA.

Other genes on the map:
- waaC (NHM04_00295): lipopolysaccharide heptosyltransferase I [K02841; EC 2.4.99.23]
- waaF (NHM04_07770): lipopolysaccharide heptosyltransferase II [K02843; EC 2.4.99.24]

Name of this pathway: Lipopolysaccharide biosynthesis - Gilvimarinus sp. DA14
KEGG pathway gil00540
Class: Metabolism > Glycan biosynthesis and metabolism
